# RNA degradation - Pyrus x bretschneideri (Chinese white pear)
KEGG pathway pxb03018
Organism: Pyrus x bretschneideri (Chinese white pear) (Eukaryotes > Plants > Eudicots > Rose family)
Derived from the reference map by orthology, which does not show that the pathway is active here.
Class: Genetic Information Processing > Folding, sorting and degradation

Interactions and regulation (reference wiring, genes placed by orthology)
* 103930321 [PABPC] group (103930321 [PABPC], 103936381 [PABPC], 103934675 [PABPC], 103934977 [PABPC], 103950408 [PABPC], 103945832 [PABPC], 103964432 [PABPC], 103964434 [PABPC], 103954898 [PABPC], 103927910 [PABPC], 103933035 [PABPC]) activates 103949100 [CNOT7_8] group (103949100 [CNOT7_8], 103927128 [CNOT7_8], 103941298 [CNOT7_8], 103940812 [CNOT7_8], 103945353 [CNOT7_8], 103953769 [CNOT7_8], 103938832 [CNOT7_8], 103938833 [CNOT7_8], 103938422 [CNOT7_8], 103955142 [CNOT7_8], 103955967 [CNOT7_8], 103959293 [CNOT7_8], 103959307 [CNOT7_8], 103941187 [CNOT7_8], 103961698 [CNOT7_8], 103967599 [CNOT7_8]).

Genes
* 103968117: exosome complex component csl4 [K07573]
* 103947538: exosome complex component RRP4 homolog [K03679]
* 103953055: exosome complex component rrp40-like [K03681]
* 103953035: LOW QUALITY PROTEIN: putative exosome complex component rrp40 [K03681]
* 103941423: exosome complex component RRP43-like [K12586]
* 103941424: exosome complex component RRP43-like [K12586]
* 103933270: exosome complex component RRP43-like [K12586]
* 103962022: exosome complex component RRP41-like [K12587]
* 103956748: exosome complex component RRP41-like [K12587]
* 103935427: exosome complex component RRP42 [K12589]
* 103935981: exosome complex component RRP41 homolog [K11600]
* 103956626: exosome complex component RRP41 homolog isoform X1 [K11600]
* 103956627: exosome complex component RRP41 homolog [K11600]
* 103954166: exosome complex exonuclease RRP46 homolog [K12590]
* 103954716: exosome complex exonuclease RRP46 homolog [K12590]
* 103942872: exosome complex component rrp45-like [K03678]
* 103963795: exosome complex component RRP45A-like isoform X1 [K03678]
* 103950176: exosome complex exonuclease RRP44 homolog A-like [K12585; EC 3.1.13.-]
* 103959163: exosome complex exonuclease RRP44 homolog A-like [K12585; EC 3.1.13.-]
* 103944375: protein RRP6-like 2 [K12591; EC 3.1.13.-]
* 103942074: protein RRP6-like 2 [K12591; EC 3.1.13.-]
* 103956250: protein RRP6-like 2 [K12591; EC 3.1.13.-]
* 103949722: uncharacterized protein LOC103949722 [K12592]
* 103949732: uncharacterized protein LOC103949732 [K12592]
* 103939754: hepatoma-derived growth factor-related protein 2-like [K12592]
* 103954284: uncharacterized protein LOC103954284 [K12593]
* 103964679: uncharacterized protein LOC103964679 [K12593]
* 103947626: non-canonical poly(A) RNA polymerase PAPD7 [K03514; EC 2.7.7.19]
* 103946403: DExH-box ATP-dependent RNA helicase DExH9 [K12598; EC 5.6.2.6]
* 103959399: DExH-box ATP-dependent RNA helicase DExH10 [K12598; EC 5.6.2.6]
* 103929810: DExH-box ATP-dependent RNA helicase DExH11-like isoform X1 [K12599; EC 5.6.2.6]
* 103963235: DExH-box ATP-dependent RNA helicase DExH11-like isoform X1 [K12599; EC 5.6.2.6]
* 103927546: tetratricopeptide repeat protein SKI3-like isoform X1 [K12600]
* 103961808: tetratricopeptide repeat protein SKI3 [K12600]
* 103951903: WD repeat-containing protein VIP3-like [K12602]
* 103932563: WD repeat-containing protein VIP3-like [K12602]
* 103931121: carbon catabolite repressor protein 4 homolog 4 isoform X1 [K12603; EC 3.1.13.4]
* 103928550: carbon catabolite repressor protein 4 homolog 1 [K12603; EC 3.1.13.4]
* 103936412: carbon catabolite repressor protein 4 homolog 1-like [K12603; EC 3.1.13.4]
* 103939722: carbon catabolite repressor protein 4 homolog 1-like isoform X1 [K12603; EC 3.1.13.4]
* 103957970: carbon catabolite repressor protein 4 homolog 1-like [K12603; EC 3.1.13.4]
* 103962225: carbon catabolite repressor protein 4 homolog 1-like [K12603; EC 3.1.13.4]
* 103936425: carbon catabolite repressor protein 4 homolog 1-like [K12603; EC 3.1.13.4]
* 103940468: CCR4-NOT transcription complex subunit 1-like isoform X1 [K12604]
* 103928608: CCR4-NOT transcription complex subunit 1-like [K12604]
* 103945672: probable NOT transcription complex subunit VIP2 isoform X1 [K12605]
* 103948933: probable NOT transcription complex subunit VIP2 isoform X1 [K12605]
* 103939690: general negative regulator of transcription subunit 3-like [K12580]
* 103946866: general negative regulator of transcription subunit 3-like isoform X1 [K12580]
* 103948075: general negative regulator of transcription subunit 3-like [K12580]
* 103943791: uncharacterized protein LOC103943791 isoform X1 [K10643; EC 2.3.2.27]
* 103939329: uncharacterized protein LOC103939329 isoform X1 [K10643; EC 2.3.2.27]
* 103934301: uncharacterized protein LOC103934301 isoform X1 [K10643; EC 2.3.2.27]
* 103948908: uncharacterized protein LOC103948908 isoform X1 [K10643; EC 2.3.2.27]
* 103949100: probable CCR4-associated factor 1 homolog 7 [K12581]
* 103927128: putative CCR4-associated factor 1 homolog 8 [K12581]
* 103941298: probable CCR4-associated factor 1 homolog 11 isoform X3 [K12581]
* 103940812: probable CCR4-associated factor 1 homolog 11 [K12581]
* 103945353: probable CCR4-associated factor 1 homolog 7 [K12581]
* 103953769: probable CCR4-associated factor 1 homolog 7 [K12581]
* 103938832: probable CCR4-associated factor 1 homolog 9 [K12581]
* 103938833: probable CCR4-associated factor 1 homolog 9 [K12581]
* 103938422: probable CCR4-associated factor 1 homolog 11 [K12581]
* 103955142: probable CCR4-associated factor 1 homolog 11 [K12581]
* 103955967: probable CCR4-associated factor 1 homolog 7 [K12581]
* 103959293: probable CCR4-associated factor 1 homolog 11 [K12581]
* 103959307: probable CCR4-associated factor 1 homolog 11 [K12581]
* 103941187: putative CCR4-associated factor 1 homolog 8 [K12581]
* 103961698: probable CCR4-associated factor 1 homolog 11 [K12581]
* 103967599: probable CCR4-associated factor 1 homolog 11 [K12581]
* 103944627: cell differentiation protein RCD1 homolog [K12606]
* 103943222: cell differentiation protein RCD1 homolog isoform X1 [K12606]
* 103946673: cell differentiation protein RCD1 homolog [K12606]
* 103951395: cell differentiation protein RCD1 homolog [K12606]
* 103938827: cell differentiation protein RCD1 homolog [K12606]
* 103968049: cell differentiation protein RCD1 homolog [K12606]
* 103932727: CCR4-NOT transcription complex subunit 10-like [K12607]
* 103953897: CCR4-NOT transcription complex subunit 10-like [K12607]
* 103928771: ABC transporter I family member 19-like [K12608]
* 103928229: ABC transporter I family member 20 [K12608]
* 103952294: DExH-box ATP-dependent RNA helicase DExH3 [K14442; EC 5.6.2.6]
* 103950611: DExH-box ATP-dependent RNA helicase DExH3-like [K14442; EC 5.6.2.6]
* 103939295: DExH-box ATP-dependent RNA helicase DExH3-like [K14442; EC 5.6.2.6]
* 103948149: DExH-box ATP-dependent RNA helicase DExH5, mitochondrial-like [K14442; EC 5.6.2.6]
* 103935215: DExH-box ATP-dependent RNA helicase DExH1 [K14442; EC 5.6.2.6]
* 103947078: DExH-box ATP-dependent RNA helicase DExH5, mitochondrial-like [K14442; EC 5.6.2.6]
* 103947403: DExH-box ATP-dependent RNA helicase DExH6-like [K14442; EC 5.6.2.6]
* 103949569: poly(A)-specific ribonuclease PARN-like isoform X1 [K01148; EC 3.1.13.4]
* 103939668: poly(A)-specific ribonuclease PARN-like isoform X1 [K01148; EC 3.1.13.4]
* 103939679: poly(A)-specific ribonuclease PARN-like isoform X1 [K01148; EC 3.1.13.4]
* 103927070: poly(A)-specific ribonuclease PARN-like [K01148; EC 3.1.13.4]
* 103967862: poly(A)-specific ribonuclease PARN-like isoform X1 [K01148; EC 3.1.13.4]
* 103930321: polyadenylate-binding protein 6-like [K13126]
* 103936381: polyadenylate-binding protein 6-like [K13126]
* 103934675: polyadenylate-binding protein 3 [K13126]
* 103934977: polyadenylate-binding protein 6-like [K13126]
* 103950408: polyadenylate-binding protein 2-like [K13126]
* 103945832: 30S ribosomal protein 2, chloroplastic-like [K13126]
* 103964432: polyadenylate-binding protein 7-like [K13126]
* 103964434: polyadenylate-binding protein 7-like [K13126]
* 103954898: 30S ribosomal protein 2, chloroplastic-like [K13126]
* 103927910: polyadenylate-binding protein 3 [K13126]
* 103933035: polyadenylate-binding protein 7-like isoform X1 [K13126]
* 103941016: mRNA-decapping enzyme-like protein [K12611; EC 3.-.-.-]
* 103941127: mRNA-decapping enzyme-like protein [K12611; EC 3.-.-.-]
* 103963842: mRNA-decapping enzyme-like protein [K12611; EC 3.-.-.-]
* 103962097: mRNA-decapping enzyme-like protein [K12611; EC 3.-.-.-]
* 108868625: mRNA-decapping enzyme-like protein [K12611; EC 3.-.-.-]
* 103961681: mRNA-decapping enzyme-like protein [K12611; EC 3.-.-.-]
* 103936640: mRNA-decapping enzyme subunit 2-like [K12613; EC 3.6.1.62]
* 103937188: mRNA-decapping enzyme subunit 2-like [K12613; EC 3.6.1.62]
* 103932326: DEAD-box ATP-dependent RNA helicase 8 [K12614; EC 5.6.2.7]
* 103931489: enhancer of mRNA-decapping protein 4 isoform X1 [K12616]
* 103951991: protein PAT1 homolog 1-like [K12617]
* 103936920: protein PAT1 homolog 1-like [K12617]
* 103966511: protein PAT1 homolog 1-like [K12617]
* 103964165: protein PAT1 homolog 1-like [K12617]
* 103927935: 5'-3' exoribonuclease 3 isoform X1 [K12619; EC 3.1.13.-]
* 103942398: sm-like protein LSM1B [K12620]
* 103950256: sm-like protein LSM1B [K12620]
* 103929691: sm-like protein LSM1B [K12620]
* 103939613: sm-like protein LSM2 [K12621]
* 103936192: sm-like protein LSM2 [K12621]
* 103945955: sm-like protein LSM2 [K12621]
* 103935583: sm-like protein LSM3B [K12622]
* 103958012: sm-like protein LSM3B [K12622]
* 103934129: probable U6 snRNA-associated Sm-like protein LSm4 [K12623]
* 103934152: probable U6 snRNA-associated Sm-like protein LSm4 [K12623]
* 103928683: sm-like protein LSM5 [K12624]
* 103960526: sm-like protein LSM5 [K12624]
* 103949024: sm-like protein LSM36B [K12625]
* 103956024: sm-like protein LSM36B [K12625]
* 103945850: sm-like protein LSM7 [K12626]
* 103954881: sm-like protein LSM7 [K12626]
* 103942641: U6 snRNA-associated Sm-like protein LSm7 [K12626]
* 103931193: sm-like protein LSM8 [K12627]
* 103946839: sm-like protein LSM8 [K12627]
* 103944315: enolase-like [K01689; EC 4.2.1.11]
* 103938270: enolase 1, chloroplastic-like [K01689; EC 4.2.1.11]
* 103930095: enolase 1, chloroplastic-like isoform X1 [K01689; EC 4.2.1.11]
* 103955166: enolase [K01689; EC 4.2.1.11]
* 103963241: cytosolic enolase 3-like [K01689; EC 4.2.1.11]
* 103929825: cytosolic enolase 3-like isoform X1 [K01689; EC 4.2.1.11]
* 103963431: enolase [K01689; EC 4.2.1.11]
* 103944365: probable polyribonucleotide nucleotidyltransferase 1, chloroplastic isoform X1 [K00962; EC 2.7.7.8]
* 103934997: probable polyribonucleotide nucleotidyltransferase 1, chloroplastic [K00962; EC 2.7.7.8]
* 103965829: polyribonucleotide nucleotidyltransferase 2, mitochondrial [K00962; EC 2.7.7.8]
* 103956270: probable polyribonucleotide nucleotidyltransferase 1, chloroplastic [K00962; EC 2.7.7.8]
* 103946432: uncharacterized protein LOC103946432 [K03654; EC 5.6.2.4]
* 103963365: Werner syndrome ATP-dependent helicase-like [K03654; EC 5.6.2.4]
* 103967545: uncharacterized protein LOC103967545 [K03654; EC 5.6.2.4]
* 103930313: ATP-dependent 6-phosphofructokinase 7-like [K00850; EC 2.7.1.11]
* 103930314: ATP-dependent 6-phosphofructokinase 3-like isoform X2 [K00850; EC 2.7.1.11]
* 103930315: ATP-dependent 6-phosphofructokinase 6-like [K00850; EC 2.7.1.11]
* 103930310: ATP-dependent 6-phosphofructokinase 6-like [K00850; EC 2.7.1.11]
* 103938414: ATP-dependent 6-phosphofructokinase 2 [K00850; EC 2.7.1.11]
* 103936378: ATP-dependent 6-phosphofructokinase 6-like [K00850; EC 2.7.1.11]
* 103952760: ATP-dependent 6-phosphofructokinase 4, chloroplastic [K00850; EC 2.7.1.11]
* 103939870: ATP-dependent 6-phosphofructokinase 5, chloroplastic-like [K00850; EC 2.7.1.11]
* 103933051: ATP-dependent 6-phosphofructokinase 5, chloroplastic-like [K00850; EC 2.7.1.11]
* 103957062: ATP-dependent 6-phosphofructokinase 6-like [K00850; EC 2.7.1.11]
* 103956116: heat shock 70 kDa protein, mitochondrial [K04043]
* 103957827: heat shock 70 kDa protein, mitochondrial [K04043]
* 103947311: ruBisCO large subunit-binding protein subunit beta, chloroplastic isoform X1 [K04077; EC 5.6.1.7]
* 103952219: chaperonin CPN60-2, mitochondrial-like [K04077; EC 5.6.1.7]
* 103933115: chaperonin CPN60-like 2, mitochondrial [K04077; EC 5.6.1.7]
* 103964787: chaperonin 60 subunit beta 2, chloroplastic isoform X2 [K04077; EC 5.6.1.7]
* 103966047: chaperonin CPN60-2, mitochondrial [K04077; EC 5.6.1.7]
* 103931439: LOW QUALITY PROTEIN: ruBisCO large subunit-binding protein subunit beta, chloroplastic-like [K04077; EC 5.6.1.7]
* 103960361: chaperonin CPN60-2, mitochondrial-like [K04077; EC 5.6.1.7]
* 103947687: ruBisCO large subunit-binding protein subunit alpha [K04077; EC 5.6.1.7]
